Organism: Sorghum bicolor
Source: MapMan bin assignment (PLAZA 5.0)

Regulatory subunit SSU/IDS12 (1):
- LOC8076053 (heterodimeric geranylgeranyl pyrophosphate synthase small subunit, chloroplastic)

MapMan bin: Secondary metabolism > terpenoids > isoprenyl diphosphate biosynthesis > geranyl diphosphate synthase complex
Identifier: 9.1.3.1
Parent bin: Secondary metabolism > terpenoids > isoprenyl diphosphate biosynthesis
Child terms with annotated genes: Secondary metabolism > terpenoids > isoprenyl diphosphate biosynthesis > geranyl diphosphate synthase complex > regulatory subunit SSU/IDS12 (1)
